AGORA2 Acinetobacter baumannii LAC 4: Cholesterol metabolism
Organism: Acinetobacter baumannii LAC 4
3 reactions and 2 genes.

1. Dimethylallyltranstransferase, EC 2.5.1.1
   Dimethylallyl diphosphate + Isopentenyl diphosphate -> Geranyl diphosphate + Diphosphate  (cytosol)
   Genes: RR41_RS03725 and unknown genes

2. Geranyltranstransferase, EC 2.5.1.10
   Geranyl diphosphate + Isopentenyl diphosphate -> Farnesyl diphosphate + Diphosphate  (cytosol)
   Genes: unknown genes and RR41_RS03725

3. Farnesyltranstransferase (Trans, Trans, Cis-Geranylgeranyl Diphosphate-Generating), EC 2.5.1.-
   Farnesyl diphosphate + Isopentenyl diphosphate -> Diphosphate + trans,trans,cis-Geranylgeranyl diphosphate  (cytosol)
   Genes: RR41_RS08055

Genes: RR41_RS03725, RR41_RS08055